Erythritol degradation in Aurantiacibacter arachoides

Class: Carbohydrate metabolism. Proteins placed by automatic annotation (unreviewed entries).

Member: L-erythrulose-1-phosphate isomerase (EC 5.3.1.33). Genes: tpiA (GRI62_05735, A0A845A2C6)
  L-erythrulose 1-phosphate = D-erythrulose 4-phosphate [RHEA:49588]
